Organism: Oceanospirillum multiglobuliferum. Proteins placed by automatic annotation (unreviewed entries).

Sub-pathway: GDP-alpha-D-mannose from alpha-D-mannose 1-phosphate (GTP route)
Step 1 of 1: mannose-1-phosphate guanylyltransferase (EC 2.7.7.13). Genes: BTE48_00625 (A0A1T4MKX8)
  alpha-D-mannose 1-phosphate + GTP + H(+) = GDP-alpha-D-mannose + diphosphate [RHEA:15229]

Pathway: GDP-alpha-D-mannose biosynthesis (nucleotide-sugar biosynthesis) in Oceanospirillum multiglobuliferum.
